A KEGG organism pathway
Organism: Marinobacter salarius (Prokaryotes > Bacteria > other Gammaproteobacteria > Marinobacter)
Projected from a reference pathway through KEGG orthologs, so not all of it need apply to this organism.

Genes
  rpoB (AU15_21300): DNA-directed RNA polymerase subunit beta [K03043; EC 2.7.7.6]
  AU15_21305: DNA-directed RNA polymerase subunit beta' [K03046; EC 2.7.7.6]
  AU15_19185: DNA-directed RNA polymerase subunit alpha [K03040; EC 2.7.7.6]
  AU15_03650: DNA-directed RNA polymerase subunit omega [K03060; EC 2.7.7.6]

The pathway described above: RNA polymerase - Marinobacter salarius
KEGG pathway msr03020
Class: Genetic Information Processing > Transcription
